Tetrahydrofolate interconversion in Vreelandella maris

Class: One-carbon metabolism. Proteins placed by automatic annotation (unreviewed entries).

Member: glycine hydroxymethyltransferase (EC 2.1.2.1). Genes: glyA (HUO07_05645, A0A7Y6RAZ4), glyA (HUO07_14030, A0A7Y6V956)
  (6R)-5,10-methylene-5,6,7,8-tetrahydrofolate + glycine + H2O = (6S)-5,6,7,8-tetrahydrofolate + L-serine [RHEA:15481]
Member: methylenetetrahydrofolate reductase (NADH) (EC 1.5.1.54); methylenetetrahydrofolate reductase [NAD(P)H] (EC 1.5.1.20). Genes: metF (HUO07_19585, A0A7Y6RG50)
  (6S)-5-methyl-5,6,7,8-tetrahydrofolate + NAD(+) = (6R)-5,10-methylene-5,6,7,8-tetrahydrofolate + NADH + H(+) [RHEA:19821]
Member: methylenetetrahydrofolate dehydrogenase (NADP(+)) (EC 1.5.1.5); methenyltetrahydrofolate cyclohydrolase (EC 3.5.4.9). Genes: folD (HUO07_15875, A0A7Y6V9Q0)
  (6R)-5,10-methylene-5,6,7,8-tetrahydrofolate + NADP(+) = (6R)-5,10-methenyltetrahydrofolate + NADPH [RHEA:22812]
  (6R)-5,10-methenyltetrahydrofolate + H2O = (6R)-10-formyltetrahydrofolate + H(+) [RHEA:23700]
Member: methenyltetrahydrofolate cyclohydrolase (EC 3.5.4.9); methylenetetrahydrofolate dehydrogenase (NADP(+)) (EC 1.5.1.5). Genes: folD (HUO07_01550, A0A7Y6R9I7)
  (6R)-5,10-methenyltetrahydrofolate + H2O = (6R)-10-formyltetrahydrofolate + H(+) [RHEA:23700]
  (6R)-5,10-methylene-5,6,7,8-tetrahydrofolate + NADP(+) = (6R)-5,10-methenyltetrahydrofolate + NADPH [RHEA:22812]
